# Protein biosynthesis > ribosome biogenesis > small ribosomal subunit (SSU) > SSU processome > pre-40S ribosomal subunit nuclear assembly > MPP10 module > assembly factor (Imp3)

Organism: Sequoiadendron giganteum
Source: MapMan bin assignment (PLAZA 5.0)

Genes assigned to this bin (1):
- SEGI_12415

Identifier: 17.1.3.2.1.1.1
Parent bin: Protein biosynthesis > ribosome biogenesis > small ribosomal subunit (SSU) > SSU processome > pre-40S ribosomal subunit nuclear assembly > MPP10 module
